One subsystem of AGORA2 Gorillibacterium timonense CSUR P2011, a genome-scale metabolic model of Gorillibacterium timonense CSUR P2011, version 2.01: 5 reactions and 7 genes.
Reactions are grouped by the subsystem they have in other AGORA2 strains.

1. a-galactosidase (stachyose), EC 3.2.1.22
   H2O + Stachyose <-> D-Galactose + Raffinose  (cytoplasm)
   Genes: BN2684_RS08830 or BN2684_RS16795 or BN2684_RS15075 or BN2684_RS22140 or BN2684_RS10225 or BN2684_RS09820

2. Raffinose galactohydrolase, EC 3.2.1.22
   H2O + Raffinose -> D-Galactose + Sucrose  (cytoplasm)
   Genes: BN2684_RS16795 or BN2684_RS08830 or BN2684_RS15075 or BN2684_RS22140 or BN2684_RS09820 or BN2684_RS10225

3. sucrose hydrolyzing enzyme, EC 3.2.1.26
   H2O + Sucrose -> D-Fructose + D-glucose  (cytoplasm)

4. raffinose hydrolyzing enzyme, EC 3.2.1.26
   H2O + Raffinose -> D-Fructose + Melibiose  (cytoplasm)
   Genes: BN2684_RS09855

5. a-galactosidase (melibiose), EC 3.2.1.22
   H2O + Melibiose -> D-Galactose + D-glucose  (cytoplasm)
   Genes: BN2684_RS09820 or BN2684_RS10225 or BN2684_RS22140 or BN2684_RS08830 or BN2684_RS16795 or BN2684_RS15075

Subsystem: Plant polysaccharide degradation